MapMan bin: Vesicle trafficking > Golgi-ER retrograde trafficking > vesicle tethering > COG tethering complex > component COG1
Species: Oryza sativa ssp. indica
Database: MapMan bin assignment (PLAZA 5.0)
Identifier: 22.2.3.1.1
Parent bin: Vesicle trafficking > Golgi-ER retrograde trafficking > vesicle tethering > COG tethering complex

Genes assigned to this bin (1):
- OsR498G0102090300.01
